AGORA2 Propionibacterium propionicum F0230a: Aminosugar metabolism
Organism: Propionibacterium propionicum F0230a
12 reactions and 11 genes.
Reactions are grouped by the subsystem they have in other AGORA2 strains.

- N-acetyl-D-glucosamine 6-phosphate(2-) + Water => Acetate + D-Glucosamine 6-phosphate in the cytoplasm. N-Acetylglucosamine-6-Phosphate Deacetylase (EC 3.5.1.25), encoded by g.27741.CDS.171.
- D-Glucosamine 6-phosphate + Water => D-Fructose 6-phosphate + Ammonium in the cytoplasm. Glucosamine-6-Phosphate Deaminase (EC 3.5.99.6), encoded by g.27741.CDS.30.
- D-Fructose 6-phosphate + L-glutamine => D-Glucosamine 6-phosphate + L-glutamate in the cytoplasm. Glutamine-Fructose-6-Phosphate Transaminase (EC 2.6.1.16), encoded by 767029.3.2115.peg.
- N,N-diacetylchitobiose + Water <=> 2 N-acetyl-D-glucosamine in the cytoplasm. Hexosaminidase (EC 3.2.1.52), encoded by g.27741.CDS.623.
- N-acetyl-D-glucosamine <=> N-acetyl-D-mannosamine in the cytoplasm. N-Acetylglucosamine 2-Epimerase (EC 5.1.3.8), encoded by g.27741.CDS.1992.
- Water + UDP-N-acetyl-alpha-D-glucosamine(2-) <=> N-acetyl-D-mannosamine + proton + UDP in the cytoplasm. UDP-N-acetyl-D-glucosamine 2-epimerase (Hydrolysis) (EC 3.2.1.183, 5.1.3.14, 5.1.3.7), encoded by g.27741.CDS.2656.
- CDPglucose => CDP-4-dehydro-6-deoxy-D-glucose + Water in the cytoplasm. CDPglucose 4,6-hydro-lyase (EC 4.2.1.45), encoded by g.27741.CDS.486.
- N-Acetyl-D-glucosamine 1-phosphate + proton + UTP => Diphosphate + UDP-N-acetyl-alpha-D-glucosamine(2-) in the cytoplasm. UDP-N-Acetylglucosamine Diphosphorylase (EC 2.7.7.23), encoded by 767029.3.548_5_4.peg.
- UDP-N-acetyl-alpha-D-glucosamine(2-) <=> UDP-N-acetyl-D-mannosamine in the cytoplasm. UDP-N-acetylglucosamine 2-epimerase (EC 5.1.3.14), encoded by g.27741.CDS.2656.
- UDP-N-acetyl-D-mannosamine + Undecaprenyl diphospho N-acetyl-glucosamine <=> N-Acetyl-beta-D-mannosaminyl-1,4-N-acetyl-D- glucosaminyldiphosphoundecaprenol + proton + UDP in the cytoplasm. beta-1,4-N-acetylmannosaminyltransferase (EC 2.4.1.187), no gene assigned.
- UDP-N-acetyl-alpha-D-glucosamine(2-) <=> UDP-N-acetyl-D-galactosamine(2-) in the cytoplasm. UDP-N-Acetylglucosamine 4-Epimerase (EC 5.1.3.7), encoded by g.27741.CDS.1979 or g.27741.CDS.2521.
- Phosphoenolpyruvate + UDP-N-acetyl-alpha-D-glucosamine(2-) <=> hydrogenphosphate + UDP-N-acetyl-3-O-(1-carboxyvinyl)-D-glucosamine in the cytoplasm. UDP-N-acetylglucosamine 1-carboxyvinyltransferase (EC 2.5.1.7), encoded by g.27741.CDS.1847.